Pathway: RNA degradation - Nitrosomonas europaea
KEGG pathway neu03018
Organism: Nitrosomonas europaea (Prokaryotes > Bacteria > Betaproteobacteria > Nitrosomonas)
Derived from the reference map by orthology, which does not show that the pathway is active here.
Class: Genetic Information Processing > Folding, sorting and degradation

Genes
  NE1316: NUDIX hydrolase [K08311; EC 3.6.1.-]
  NE1457: Ribonucleases G and E [K08300; EC 3.1.26.12]
  eno (NE1044): Enolase [K01689; EC 4.2.1.11]
  pnp (NE0172): pnp; polyribonucleotide nucleotidyltransferase protein [K00962; EC 2.7.7.8]
  rhlE (NE2040): rhlE; ATP-dependent RNA helicase RhlE [K11927; EC 5.6.2.7]
  rnr (NE0350): rnr; exoribonuclease RNAse R (vacB protein) [K12573; EC 3.1.13.1]
  recQ (NE2564): ATP-dependent DNA helicase RecQ [K03654; EC 5.6.2.4]
  recQ (NE0093): ATP-dependent DNA helicase [K03654; EC 5.6.2.4]
  NE2520: ATP-dependent DNA helicase RecQ [K03654; EC 5.6.2.4]
  rho (NE1035): rho; Transcription termination factor [K03628]
  dnaK (NE1949): Heat shock protein hsp70, molecular chaperone [K04043]
  groEL (NE0028): TCP-1 (Tailless complex polypeptide)/cpn60 chaparonin family [K04077; EC 5.6.1.7]
  hfq (NE1287): putative host factor-i protein [K03666]
  NE0323: Polyphosphate kinase [K00937; EC 2.7.4.1]
  pcnB (NE0069): Poly A polymerase family [K00970; EC 2.7.7.19]
